Organism: Palaeococcus pacificus DY20341. Proteins placed by automatic annotation (unreviewed entries).

Sub-pathway: NAD(+) from deamido-NAD(+) (ammonia route)
Step 1 of 1: NAD(+) synthase (EC 6.3.1.5). Genes: nadE (PAP_10180, A0A075LWI0)
  deamido-NAD(+) + NH4(+) + ATP = AMP + diphosphate + NAD(+) + H(+) [RHEA:21188]

Sub-pathway: NAD(+) from nicotinamide D-ribonucleotide
Step 1 of 1: nicotinamide-nucleotide adenylyltransferase (EC 2.7.7.1). Genes: PAP_07250 (A0A075LSW0)
  beta-nicotinamide D-ribonucleotide + ATP + H(+) = diphosphate + NAD(+) [RHEA:21360]

Sub-pathway: iminoaspartate from L-aspartate (oxidase route)
Step 1 of 1: L-aspartate oxidase (EC 1.4.3.16). Genes: PAP_00610 (A0A075LR38)
  L-aspartate + O2 = iminosuccinate + H2O2 [RHEA:25876]

Sub-pathway: nicotinate D-ribonucleotide from nicotinate
Step 1 of 1: nicotinate phosphoribosyltransferase (EC 6.3.4.21). Genes: PAP_09475 (A0A075LVS0)
  5-phospho-alpha-D-ribose 1-diphosphate + nicotinate + ATP + H2O = nicotinate beta-D-ribonucleotide + ADP + phosphate + diphosphate [RHEA:36163]

Sub-pathway: quinolinate from iminoaspartate
Step 1 of 1: quinolinate synthase (EC 2.5.1.72). Genes: nadA (PAP_00615, A0A075LRH3)
  iminosuccinate + dihydroxyacetone phosphate = quinolinate + phosphate + 2 H2O + H(+) [RHEA:25888]

Sub-pathway: nicotinate D-ribonucleotide from quinolinate
Step 1 of 1: nicotinate-nucleotide diphosphorylase (carboxylating) (EC 2.4.2.19). Genes: PAP_00620 (A0A075LVS1)
  nicotinate beta-D-ribonucleotide + CO2 + diphosphate = quinolinate + 5-phospho-alpha-D-ribose 1-diphosphate + 2 H(+) [RHEA:12733]

Pathway: NAD(+) biosynthesis (cofactor biosynthesis) in Palaeococcus pacificus DY20341.
